Organism: Arabidopsis thaliana

Receptors in cell-cell communication lists:
1. RLP1 (Receptor-like protein 1): listed by PlantPhoneDB; from STRING
2. RLP32 (Receptor-like protein 32): listed by PlantPhoneDB; from STRING
3. RLP43 (Receptor-like protein 43): listed by PlantPhoneDB; from STRING
4. RLP53 (Receptor-like protein 53): listed by PlantPhoneDB; from STRING

Ligand: AT1G80133